A KEGG organism pathway
Organism: Oncorhynchus tshawytscha (Chinook salmon) (Eukaryotes > Animals > Fishes > other Teleostei)
The steps and any description are KEGG's general ones. This genome's genes are matched to them by orthology.

[Interactions and regulation (reference wiring, genes placed by orthology)]
- 112221389 [TNFRSF1A]/112247612 [TNFRSF1A]/112249065 [TNFRSF1A] activates fadd/112263517 [FADD].
- fadd/112263517 [FADD] activates casp10 group (casp10, casp8, 112245958 [CASP8], 112247430 [CASP8]).
- casp10 group activates casp7/112230827 [CASP7].
- bida/bcl2l11/112255614 [BCL2L11] inhibits 112226859 [BCL2] group (112226859 [BCL2], 112227752 [BCL2], 112232698 [BCL2], 112260550 [BCL2], 112215997 [BCL2L1], 112219887 [BCL2L1], 112222374 [BCL2L1], 112254374 [BCL2L1]).
- 112226859 [BCL2] group inhibits 112225734 [BAX] group (112225734 [BAX], 112226023 [BAX], 112246045 [BAX], 112249035 [BAX], 112251217 [BAX], 112258413 [BAX], 112263519 [BAX]).
- diablob/diabloa/112267076 [DIABLO] inhibits xiap group (xiap, birc5b, birc5a, 112235685 [BIRC2_3], 112246336 [BIRC2_3], 112255900 [XIAP]).
- xiap group inhibits casp9/112216271 [CASP9], casp7/112230827 [CASP7] and casp3a group (casp3a, casp3b, 112248666 [CASP3], 112261439 [CASP3]).
- casp9/112216271 [CASP9] activates casp7/112230827 [CASP7] and casp3a group.
- 112224672 [HTRA2] inhibits xiap group.
- 112216724 [SEPT4] group (112216724 [SEPT4], 112216725 [SEPT4], 112239969 [SEPT4], 112267044 [SEPT4]) inhibits xiap group.
- 112219800 [CYC] group (112219800 [CYC], 112225664 [CYC], 112245952 [CYC], 112265869 [CYC]) activates apaf1/112267804 [APAF1].
- apaf1/112267804 [APAF1] activates casp9/112216271 [CASP9].
- mapk8b group (mapk8b, mapk10, 112219617 [JNK], 112220751 [JNK], 112224208 [JNK], 112231415 [JNK], 112252352 [JNK], 112252764 [JNK]) indirectly activates apaf1/112267804 [APAF1].
- ngfrb group (ngfrb, ngfra, nradd, 112236350 [NGFR]) activates fadd/112263517 [FADD].

[Genes]
- apaf1 (112229243): apoptotic protease-activating factor 1 isoform X1 [K02084]
- 112267804: apoptotic protease-activating factor 1 isoform X1 [K02084]
- 112225734: apoptosis regulator BAX isoform X1 [K02159]
- 112226023: apoptosis regulator BAX [K02159]
- 112246045: apoptosis regulator BAX isoform X1 [K02159]
- 112249035: apoptosis regulator BAX isoform X1 [K02159]
- 112251217: apoptosis regulator BAX isoform X1 [K02159]
- 112258413: apoptosis regulator BAX [K02159]
- 112263519: apoptosis regulator BAX-like isoform X1 [K02159]
- 112226859: apoptosis regulator Bcl-2 [K02161]
- 112227752: apoptosis regulator Bcl-2 [K02161]
- 112232698: apoptosis regulator Bcl-2-like [K02161]
- 112260550: apoptosis regulator Bcl-2 [K02161]
- casp3a (112231666): caspase-3a [K02187; EC 3.4.22.56]
- 112248666: caspase-3-like [K02187; EC 3.4.22.56]
- casp3b (112255992): caspase-3b [K02187; EC 3.4.22.56]
- 112261439: caspase-3 isoform X1 [K02187; EC 3.4.22.56]
- fadd (112249032): protein FADD [K02373]
- 112263517: FAS-associated death domain protein [K02373]
- ngfrb (112223886): tumor necrosis factor receptor superfamily member 16 [K02583]
- ngfra (112234861): tumor necrosis factor receptor superfamily member 16 [K02583]
- 112236350: tumor necrosis factor receptor superfamily member 16 [K02583]
- nradd (112243653): tumor necrosis factor receptor superfamily member 16 [K02583]
- 112221389: tumor necrosis factor receptor superfamily member 1A [K03158]
- 112247612: tumor necrosis factor receptor superfamily member 1A [K03158]
- 112249065: tumor necrosis factor receptor superfamily member 1A isoform X1 [K03158]
- casp7 (112224061): caspase-7 [K04397; EC 3.4.22.60]
- 112230827: caspase-7 [K04397; EC 3.4.22.60]
- casp10 (112225661): caspase-8 isoform X1 [K04398; EC 3.4.22.61]
- casp8 (112226687): caspase-8 isoform X1 [K04398; EC 3.4.22.61]
- 112245958: caspase-8 isoform X1 [K04398; EC 3.4.22.61]
- 112247430: caspase-8-like isoform X1 [K04398; EC 3.4.22.61]
- 112216271: caspase-9 isoform X1 [K04399; EC 3.4.22.62]
- casp9 (112221816): caspase-9 [K04399; EC 3.4.22.62]
- 112219617: mitogen-activated protein kinase 10 isoform X1 [K04440; EC 2.7.11.24]
- 112220751: mitogen-activated protein kinase 9 isoform X1 [K04440; EC 2.7.11.24]
- mapk8b (112223506): mitogen-activated protein kinase 8 isoform X1 [K04440; EC 2.7.11.24]
- 112224208: mitogen-activated protein kinase 8-like isoform X3 [K04440; EC 2.7.11.24]
- 112231415: mitogen-activated protein kinase 9 [K04440; EC 2.7.11.24]
- 112252352: mitogen-activated protein kinase 8 isoform X1 [K04440; EC 2.7.11.24]
- 112252764: mitogen-activated protein kinase 8 isoform X1 [K04440; EC 2.7.11.24]
- mapk10 (112257338): mitogen-activated protein kinase 10 isoform X2 [K04440; EC 2.7.11.24]
- 112215997: bcl-2-like protein 1 isoform X1 [K04570]
- 112219887: bcl-2-like protein 1 [K04570]
- 112222374: bcl-2-like protein 1 isoform X1 [K04570]
- 112254374: bcl-2-like protein 1 [K04570]
- xiap (112236582): E3 ubiquitin-protein ligase XIAP [K04725; EC 2.3.2.27]
- 112255900: E3 ubiquitin-protein ligase XIAP isoform X1 [K04725; EC 2.3.2.27]
- bida (112218769): BH3 interacting domain death agonist [K04726]
- becn1 (112223767): beclin-1 isoform X1 [K08334]
- 112224672: serine protease HTRA2, mitochondrial-like isoform X2 [K08669; EC 3.4.21.108]
- birc5b (112216626): baculoviral IAP repeat-containing protein 5 [K08731]
- birc5a (112259586): baculoviral IAP repeat-containing protein 5 [K08731]
- 112219800: cytochrome c-like [K08738]
- 112225664: cytochrome c [K08738]
- 112245952: cytochrome c [K08738]
- 112265869: cytochrome c iso-1/iso-2 [K08738]
- diablob (112250213): diablo [K10522]
- diabloa (112265496): diablo [K10522]
- 112267076: diablo [K10522]
- birc6 (112252964): baculoviral IAP repeat-containing protein 6 isoform X1 [K10586; EC 2.3.2.23]
- 112254114: baculoviral IAP repeat-containing protein 6 isoform X1 [K10586; EC 2.3.2.23]
- 112235685: baculoviral IAP repeat-containing protein 2/3 [K16060]
- 112246336: baculoviral IAP repeat-containing protein 2/3 [K16060]
- bcl2l11 (112253141): bcl-2-like protein 11 isoform X2 [K16341]
- 112255614: bcl-2-like protein 11 isoform X1 [K16341]
- 112216724: septin-5-like isoform X1 [K16943]
- 112216725: septin-5-like isoform X1 [K16943]
- 112239969: septin-5 isoform X1 [K16943]
- 112267044: septin-5-like isoform X1 [K16943]

Name of this pathway: Apoptosis - multiple species - Oncorhynchus tshawytscha (Chinook salmon)
KEGG pathway otw04215
Class: Cellular Processes > Cell growth and death
